Organism: Gordonibacter pamelaeae. Proteins placed by automatic annotation (unreviewed entries).

Member. Genes: hypF (C1877_00540, A0A369M7W9)
  C-terminal L-cysteinyl-[HypE protein] + carbamoyl phosphate + ATP + H2O = C-terminal S-carboxamide-L-cysteinyl-[HypE protein] + AMP + phosphate + diphosphate + H(+) [RHEA:55636]

Pathway: [NiFe] hydrogenase maturation (protein modification) in Gordonibacter pamelaeae.
